Benzoate degradation - Pararhodospirillum photometricum
KEGG pathway rpm00362
Organism: Pararhodospirillum photometricum (Prokaryotes > Bacteria > Alphaproteobacteria > Pararhodospirillum)
The steps and any description are KEGG's general ones. This genome's genes are matched to them by orthology.
Class: Metabolism > Xenobiotics biodegradation and metabolism

Reactions
  3-Oxoadipyl-CoA => Succinyl-CoA + Acetyl-CoA. Succinyl-CoA + Acetyl-CoA <=> CoA + 3-Oxoadipyl-CoA (R00829, EC 2.3.1.16). Catalysed by acetyl-CoA acyltransferase: RSPPHO_02813.
  3-Hydroxypimeloyl-CoA => 3-Oxopimeloyl-CoA. 3-Hydroxypimeloyl-CoA + NAD+ <=> 3-Oxopimeloyl-CoA + NADH + H+ (R05305, EC 1.1.1.35). Catalysed by 3-hydroxyacyl-CoA dehydrogenase: RSPPHO_02811.
  3-Oxopimeloyl-CoA => Glutaryl-CoA. 3-Oxopimeloyl-CoA + CoA <=> Glutaryl-CoA + Acetyl-CoA (R05586, EC 2.3.1.16). Catalysed by acetyl-CoA acyltransferase: RSPPHO_02813.
  Glutaryl-CoA => Crotonoyl-CoA. Glutaryl-CoA + Electron-transferring flavoprotein <=> Crotonoyl-CoA + Reduced electron-transferring flavoprotein + CO2 (R02488, EC 1.3.8.6). Catalysed by glutaryl-CoA dehydrogenase: RSPPHO_02224.
  Crotonoyl-CoA => (S)-3-Hydroxybutanoyl-CoA. (S)-3-Hydroxybutanoyl-CoA <=> Crotonoyl-CoA + H2O (R03026, EC 4.2.1.17). Catalysed by enoyl-CoA hydratase: RSPPHO_01357.
  (S)-3-Hydroxybutanoyl-CoA => Acetoacetyl-CoA. (S)-3-Hydroxybutanoyl-CoA + NADP+ <=> Acetoacetyl-CoA + NADPH + H+ (R01976, EC 1.1.1.157). Catalysed by 3-hydroxybutyryl-CoA dehydrogenase: RSPPHO_00646.
  Acetoacetyl-CoA => Acetyl-CoA. 2 Acetyl-CoA <=> CoA + Acetoacetyl-CoA (R00238, EC 2.3.1.16, 2.3.1.9). Catalysed by acetyl-CoA C-acetyltransferase: RSPPHO_02420, RSPPHO_00160, RSPPHO_00502; acetyl-CoA acyltransferase: RSPPHO_02813.
  Glutaconyl-1-CoA => Crotonoyl-CoA. Glutaconyl-1-CoA <=> Crotonoyl-CoA + CO2 (R03028, EC 1.3.8.6, 7.2.4.5). Catalysed by carboxybiotin decarboxylase: RSPPHO_02675; glutaconyl-CoA/methylmalonyl-CoA decarboxylase subunit gamma: RSPPHO_02676; glutaconyl-CoA/methylmalonyl-CoA decarboxylase subunit delta: RSPPHO_02677.

Compounds on the reference map, across all species
Pyruvate; Acetyl-CoA; Oxaloacetate; Acetaldehyde; Catechol; Succinyl-CoA; Phenol; 4-Hydroxybenzoate; Benzoate; 2,3-Dihydroxybenzoate; 3,4-Dihydroxybenzoate; Acetoacetyl-CoA; Benzoyl-CoA; Glutaryl-CoA; Hydroquinone; 3-Hydroxybenzoate; 2-Hydroxy-2,4-pentadienoate; 2,5-Dihydroxybenzoate; 2-Hydroxymuconate semialdehyde; 3-Oxoadipate; Crotonoyl-CoA; Pimeloyl-CoA; (S)-3-Hydroxybutanoyl-CoA; 3-Carboxy-cis,cis-muconate; 2-Carboxy-2,5-dihydro-5-oxofuran-2-acetate; Benzene; Resorcinol; 2-Maleylacetate; 3-Oxoadipyl-CoA; Glutaconyl-1-CoA; cis,cis-Muconate; 2-Hydroxymuconate; 4-Methoxybenzoate; Benzene-1,2,4-triol; 4-Hydroxybenzoyl-CoA; gamma-Oxalocrotonate; 2-Oxo-2,3-dihydrofuran-5-acetate; 4-Hydroxy-2-oxopentanoate; 2-Pyrone-4,6-dicarboxylate; 3-Hydroxy-cis,cis-muconate; cis-1,2-Dihydrobenzene-1,2-diol; 4-Carboxy-4-hydroxy-2-oxoadipate; (1E,3E)-4-Hydroxybuta-1,3-diene-1,2,4-tricarboxylate; (1E)-4-Oxobut-1-ene-1,2,4-tricarboxylate; 3-Carboxy-2-hydroxymuconate semialdehyde; 4-Carboxy-2-hydroxymuconate semialdehyde; 3-Carboxy-2,5-dihydro-5-oxofuran-2-acetate; 2-Hydroxy-2-hydropyrone-4,6-dicarboxylate; Parapyruvate; 4-Methylene-2-oxoglutarate; (1R,6S)-1,6-Dihydroxycyclohexa-2,4-diene-1-carboxylate; Cyclohexa-1,5-diene-1-carbonyl-CoA; 2-Aminobenzenesulfonate; 3-Sulfocatechol; 3-Hydroxypimeloyl-CoA; 3-Oxopimeloyl-CoA; 6-Carboxyhex-2-enoyl-CoA; 6-Hydroxycyclohex-1-ene-1-carbonyl-CoA; Cyclohexa-2,5-diene-1-carbonyl-CoA; Cyclohexa-1,4-diene-1-carbonyl-CoA; Cyclohex-1-ene-1-carbonyl-CoA; 2-Hydroxycyclohexane-1-carbonyl-CoA; 2-Oxocyclohexane-1-carbonyl-CoA; 6-Oxocyclohex-1-ene-1-carbonyl-CoA; Cyclohexane-1-carboxylate; Cyclohexane-1-carbonyl-CoA; 5-Carboxy-2-pentenoyl-CoA; (S)-5-Oxo-2,5-dihydrofuran-2-acetate; 3,4-Didehydroadipyl-CoA; 3,4-Didehydroadipyl-CoA semialdehyde; 2,3-Epoxy-2,3-dihydrobenzoyl-CoA; 2,6-Dihydroxybenzoate

Related pathways
  Glycolysis / Gluconeogenesis; Citrate cycle (TCA cycle); Tyrosine metabolism; Phenylalanine metabolism; Aminobenzoate degradation; Folate biosynthesis
